Arachidonic acid metabolism - Papilio machaon (common yellow swallowtail)
KEGG pathway pmac00590
Organism: Papilio machaon (common yellow swallowtail) (Eukaryotes > Animals > Insects > Lepidoptera)
Derived from the reference map by orthology, which does not show that the pathway is active here.
Class: Metabolism > Lipid metabolism

## Reactions
Phosphatidylcholine <=> Arachidonate. Phosphatidylcholine + H2O <=> 1-Acyl-sn-glycero-3-phosphocholine + Arachidonate (R01317, EC 3.1.1.4). Catalysed by secretory phospholipase A2: 106709712, GXIVsPLA2 (106712175), 106712898, 106714491, 106714594; phospholipase B1, membrane-associated: 106720137; calcium-independent phospholipase A2: iPLA2-VIA (106718320).
Prostaglandin F2alpha => 15-Keto-prostaglandin F2alpha. Prostaglandin F2alpha + NAD+ <=> 15-Keto-prostaglandin F2alpha + NADH + H+ (R02683, EC 1.1.1.141). Catalysed by 15-hydroxyprostaglandin dehydrogenase (NAD): 106707961, 106710250, 106710251, 106710252, 106710268, 106713765, 106713770, 106713775, 106713778, 106718343, Adh (106718528), 106718529, 106718530.
Prostaglandin H2 <=> Prostaglandin E2 (R02265, EC 5.3.99.3). Catalysed by microsomal prostaglandin-E synthase 2: Su(P) (106719888); cytosolic prostaglandin-E synthase: 106712345, 106718162.
Prostaglandin E2 => (5Z,13E)-11alpha-Hydroxy-9,15-dioxoprost-5,13-dienoate. Prostaglandin E2 + NAD+ <=> (5Z,13E)-11alpha-Hydroxy-9,15-dioxoprost-5,13-dienoate + NADH + H+ (R02580, EC 1.1.1.141). Catalysed by 15-hydroxyprostaglandin dehydrogenase (NAD): 106707961, 106710250, 106710251, 106710252, 106710268, 106713765, 106713770, 106713775, 106713778, 106718343, Adh, 106718529, 106718530.
(5Z,13E)-11alpha-Hydroxy-9,15-dioxoprost-5,13-dienoate => (5Z)-11alpha-Hydroxy-9,15-dioxoprostanoate. (5Z)-11alpha-Hydroxy-9,15-dioxoprostanoate + NAD+ <=> (5Z,13E)-11alpha-Hydroxy-9,15-dioxoprost-5,13-dienoate + NADH + H+ (R04556, EC 1.3.1.48). Catalysed by prostaglandin reductase 1: 106717792.
(5Z,13E)-11alpha-Hydroxy-9,15-dioxoprost-5,13-dienoate => (5Z)-11alpha-Hydroxy-9,15-dioxoprostanoate. (5Z)-11alpha-Hydroxy-9,15-dioxoprostanoate + NADP+ <=> (5Z,13E)-11alpha-Hydroxy-9,15-dioxoprost-5,13-dienoate + NADPH + H+ (R04557, EC 1.3.1.48). Catalysed by prostaglandin reductase 1: 106717792.
Prostaglandin E2 => Prostaglandin F2alpha. Prostaglandin F2alpha + NADP+ <=> Prostaglandin E2 + NADPH + H+ (R02581, EC 1.1.1.184, 1.1.1.189). Catalysed by carbonyl reductase 1: 106710022, 106711291, 106711292, 106711293, 106712788, 106712790, 106718276, 106718996, 106719907, 106719988.
Prostaglandin H2 <=> Prostaglandin D2 (R02266, EC 5.3.99.2). Catalysed by prostaglandin-H2 D-isomerase / glutathione transferase: 106707346, 106707407, 106712839, 106714472, 106715624, 106715627, 106715632, 106715633, 106715634, 106716310, 106717410, 106720974.
Prostaglandin H2 => Prostaglandin F2alpha. Thioredoxin + Prostaglandin H2 <=> Thioredoxin disulfide + Prostaglandin F2alpha (R09506, EC 1.11.1.20). Catalysed by prostamide/prostaglandin F2alpha synthase: 106709420.
Leukotriene A4 => Leukotriene B4. Leukotriene A4 + H2O <=> Leukotriene B4 (R03057, EC 3.3.2.6). Catalysed by leukotriene-A4 hydrolase: 106713637.
Leukotriene B4 => 12-Keto-leukotriene B4. Leukotriene B4 + NAD+ <=> 12-Keto-leukotriene B4 + H+ + NADH (R03863, EC 1.3.1.48). Catalysed by prostaglandin reductase 1: 106717792.
Leukotriene B4 => 12-Keto-leukotriene B4. Leukotriene B4 + NADP+ <=> 12-Keto-leukotriene B4 + H+ + NADPH (R03864, EC 1.3.1.48). Catalysed by prostaglandin reductase 1: 106717792.
Leukotriene C4 => Leukotriene D4. Leukotriene C4 + H2O <=> Leukotriene D4 + L-Glutamate (R09875, EC 3.4.19.14). Catalysed by gamma-glutamyltranspeptidase / glutathione hydrolase / leukotriene-C4 hydrolase: 106710637, 106717740.
